Protein biosynthesis > organelle machinery > plastidial ribosome > plastidial ribosome-associated proteins > ribosome biogenesis factor (CRASS)
Marchantia polymorpha, MapMan bin assignment (PLAZA 5.0)

Identifier: 17.7.2.3.3
Parent bin: Protein biosynthesis > organelle machinery > plastidial ribosome > plastidial ribosome-associated proteins

Genes assigned to this bin (1):
- Mapoly0034s0091
